Organism: Avicennia marina
Source: MapMan bin assignment (PLAZA 5.0)

Factor (1):
MSTRG.23523

Factor (1):
MSTRG.15424

MapMan bin: Protein biosynthesis > ribosome biogenesis > small ribosomal subunit (SSU) > SSU processome > pre-40S ribosomal subunit nuclear assembly > UtpC module
Identifier: 17.1.3.2.1.4
Parent bin: Protein biosynthesis > ribosome biogenesis > small ribosomal subunit (SSU) > SSU processome > pre-40S ribosomal subunit nuclear assembly
Child terms with annotated genes: Protein biosynthesis > ribosome biogenesis > small ribosomal subunit (SSU) > SSU processome > pre-40S ribosomal subunit nuclear assembly > UtpC module > assembly factor (UTP22) (1); Protein biosynthesis > ribosome biogenesis > small ribosomal subunit (SSU) > SSU processome > pre-40S ribosomal subunit nuclear assembly > UtpC module > assembly factor (RRP7) (1)
